Organism: Brassica oleracea var. oleracea. Proteins placed by automatic annotation (unreviewed entries).

Sub-pathway: malonyl-CoA from acetyl-CoA
Step 1 of 1: biotin carboxylase (EC 6.3.4.14). Genes: Bo5g010670 (A0A0D3C8Z9), Bo8g110700 (A0A0D3DY71)
  N(6)-biotinyl-L-lysyl-[protein] + hydrogencarbonate + ATP = N(6)-carboxybiotinyl-L-lysyl-[protein] + ADP + phosphate + H(+) [RHEA:13501]
Step 1 of 1: biotin carboxylase (EC 6.3.4.14); acetyl-CoA carboxylase (EC 6.4.1.2). Genes: Bo6g010860 (A0A0D3CP23), Bo8g025650 (A0A0D3DKH5)
  N(6)-biotinyl-L-lysyl-[protein] + hydrogencarbonate + ATP = N(6)-carboxybiotinyl-L-lysyl-[protein] + ADP + phosphate + H(+) [RHEA:13501]
  hydrogencarbonate + acetyl-CoA + ATP = malonyl-CoA + ADP + phosphate + H(+) [RHEA:11308]
Step 1 of 1: acetyl-CoA carboxytransferase (EC 2.1.3.15). Genes: Bo3g032140 (A0A0D3B5I8), Bo4g029830 (A0A0D3BR07)
  N(6)-carboxybiotinyl-L-lysyl-[protein] + acetyl-CoA = N(6)-biotinyl-L-lysyl-[protein] + malonyl-CoA [RHEA:54728]

Pathway: malonyl-CoA biosynthesis (lipid metabolism) in Brassica oleracea var. oleracea.
